Molybdopterin biosynthesis in Steroidobacter denitrificans DSM 18526

Genome GCF_001579945.1 (Gammaproteobacteria); 10 of 12 orthologous groups present.

- ModA, ABC-type molybdate transport system, periplasmic component (COG0725): ACG33_RS00790 (WP_066917925.1, 285 aa)
- ModB, ABC-type molybdate transport system, permease component (COG4149): ACG33_RS02325 (WP_066922709.1, 227 aa)
- ModC, ABC-type molybdate transport system, ATPase component (COG4148): ACG33_RS02330 (WP_083536371.1, 380 aa)
- MoaA, GTP 3',8-cyclase MoaA (COG2896; EC 4.1.99.22): ACG33_RS02300 (WP_066918361.1, 356 aa)
  GTP + AH2 + S-adenosyl-L-methionine = (8S)-3',8-cyclo-7,8-dihydroguanosine 5'-triphosphate + 5'-deoxyadenosine + L-methionine + A + H(+)
- MoaC, Molybdenum cofactor biosynthesis enzyme MoaC (COG0315; EC 4.6.1.17): ACG33_RS02295 (WP_157071639.1, 186 aa)
  (8S)-3',8-cyclo-7,8-dihydroguanosine 5'-triphosphate = cyclic pyranopterin phosphate + diphosphate
- MoaE, Molybdopterin synthase catalytic subunit MoaE (COG0314; EC 2.8.1.12): ACG33_RS02285 (WP_066918359.1, 150 aa)
  2 [molybdopterin-synthase sulfur-carrier protein]-C-terminal-Gly-aminoethanethioate + cyclic pyranopterin phosphate + H2O = molybdopterin + 2 [molybdopterin-synthase sulfur-carrier protein]-C-terminal Gly-Gly + 2 H(+)
- MoaD, Molybdopterin synthase sulfur carrier subunit MoaD (COG1977; EC 2.8.1.12): ACG33_RS15575 (WP_210399146.1, 300 aa)
  2 [molybdopterin-synthase sulfur-carrier protein]-C-terminal-Gly-aminoethanethioate + cyclic pyranopterin phosphate + H2O = molybdopterin + 2 [molybdopterin-synthase sulfur-carrier protein]-C-terminal Gly-Gly + 2 H(+)
- MobA, Molybdopterin-guanine dinucleotide biosynthesis protein A (COG0746; EC 2.7.7.77): ACG33_RS15575 (WP_210399146.1, 300 aa)
  Mo-molybdopterin + GTP + H(+) = Mo-molybdopterin guanine dinucleotide + diphosphate
- ThiF, Molybdopterin biosynthesis adenylyltransferase (COG0476; EC 2.7.7.80): ACG33_RS05515 (WP_210399184.1, 381 aa)
  [molybdopterin-synthase sulfur-carrier protein]-C-terminal Gly-Gly + ATP + H(+) = [molybdopterin-synthase sulfur-carrier protein]-C-terminal Gly-Gly-AMP + diphosphate
- MoeA, Molybdopterin Mo-transferase (COG0303; EC 2.10.1.1): ACG33_RS02305 (WP_066918363.1, 420 aa)
  adenylyl-molybdopterin + molybdate = Mo-molybdopterin + AMP + H(+)
Not found in this genome: MobB (COG1763), MoaB (COG0521)
